Organism: Acholeplasma hippikon. Proteins placed by automatic annotation (unreviewed entries).

Member: anhydro-N-acetylmuramic acid kinase (EC 2.7.1.170). Genes: anmK (NCTC10172_00844, A0A449BK68)
  1,6-anhydro-N-acetyl-beta-muramate + ATP + H2O = N-acetyl-D-muramate 6-phosphate + ADP + H(+) [RHEA:24952]

Pathway: peptidoglycan recycling (cell wall biogenesis) in Acholeplasma hippikon.
